Organism: Dactylococcopsis salina PCC 8305. Proteins placed by automatic annotation (unreviewed entries).

Member: tRNA (guanine(46)-N(7))-methyltransferase (EC 2.1.1.33). Genes: trmB (Dacsa_1983, K9YWA9)
  guanosine(46) in tRNA + S-adenosyl-L-methionine = N(7)-methylguanosine(46) in tRNA + S-adenosyl-L-homocysteine [RHEA:42708]

Pathway: N(7)-methylguanine-tRNA biosynthesis (trna modification) in Dactylococcopsis salina PCC 8305.
